A KEGG organism pathway
Organism: Streptococcus mitis (Prokaryotes > Bacteria > Bacilli > Streptococcus)
Genes are placed on KEGG's reference pathway by orthology. The organism may not use every step.

Reaction sequence 1:
(1) Chorismate => Anthranilate. Chorismate + Ammonia <=> Anthranilate + Pyruvate + H2O (R00985, EC 4.1.3.27). Catalysed by anthranilate synthase component I: smi_0541; anthranilate synthase component II: smi_0542. Alternatively: Chorismate + L-Glutamine <=> Anthranilate + Pyruvate + L-Glutamate (R00986, EC 4.1.3.27). Catalysed by anthranilate synthase component I: smi_0541; anthranilate synthase component II: smi_0542.
(2) Anthranilate <=> N-(5-Phospho-D-ribosyl)anthranilate. N-(5-Phospho-D-ribosyl)anthranilate + Diphosphate <=> Anthranilate + 5-Phospho-alpha-D-ribose 1-diphosphate (R01073, EC 2.4.2.18). Catalysed by anthranilate phosphoribosyltransferase: smi_0543.
(3) N-(5-Phospho-D-ribosyl)anthranilate <=> 1-(2-Carboxyphenylamino)-1-deoxy-D-ribulose 5-phosphate (R03509, EC 5.3.1.24). Catalysed by phosphoribosylanthranilate isomerase: smi_0545.
(4) 1-(2-Carboxyphenylamino)-1-deoxy-D-ribulose 5-phosphate <=> Indoleglycerol phosphate. 1-(2-Carboxyphenylamino)-1-deoxy-D-ribulose 5-phosphate <=> Indoleglycerol phosphate + CO2 + H2O (R03508, EC 4.1.1.48). Catalysed by indole-3-glycerol phosphate synthase: smi_0544.
(5) Indoleglycerol phosphate <=> L-Tryptophan. L-Serine + Indoleglycerol phosphate <=> L-Tryptophan + D-Glyceraldehyde 3-phosphate + H2O (R02722, EC 4.2.1.20). Catalysed by tryptophan synthase alpha chain: smi_0547; tryptophan synthase beta chain: smi_0546.

Reaction sequence 2 (genes listed for only part of it):
(1) Phosphoenolpyruvate + D-Erythrose 4-phosphate => 2-Dehydro-3-deoxy-D-arabino-heptonate 7-phosphate. Phosphoenolpyruvate + D-Erythrose 4-phosphate + H2O <=> 2-Dehydro-3-deoxy-D-arabino-heptonate 7-phosphate + Orthophosphate (R01826, EC 2.5.1.54). Catalysed by 3-deoxy-7-phosphoheptulonate synthase: smi_0590, smi_0591.
(2) 2-Dehydro-3-deoxy-D-arabino-heptonate 7-phosphate => 3-Dehydroquinate. 2-Dehydro-3-deoxy-D-arabino-heptonate 7-phosphate <=> 3-Dehydroquinate + Orthophosphate (R03083, EC 4.2.3.4). Catalysed by 3-dehydroquinate synthase: aroB (smi_0757).
(3) 3-Dehydroquinate <=> 3-Dehydroshikimate. 3-Dehydroquinate <=> 3-Dehydroshikimate + H2O (R03084, EC 4.2.1.10). Catalysed by 3-dehydroquinate dehydratase I: aroD (smi_0755).
(4) 3-Dehydroshikimate <=> Shikimate. Reaction R02413. No gene is listed for this step.
(5) Shikimate => Shikimate 3-phosphate. ATP + Shikimate <=> ADP + Shikimate 3-phosphate (R02412, EC 2.7.1.71). Catalysed by shikimate kinase: smi_0764.
(6) Shikimate 3-phosphate <=> 5-O-(1-Carboxyvinyl)-3-phosphoshikimate. Phosphoenolpyruvate + Shikimate 3-phosphate <=> Orthophosphate + 5-O-(1-Carboxyvinyl)-3-phosphoshikimate (R03460, EC 2.5.1.19). Catalysed by 3-phosphoshikimate 1-carboxyvinyltransferase: aroA (smi_0763).
(7) 5-O-(1-Carboxyvinyl)-3-phosphoshikimate => Chorismate. 5-O-(1-Carboxyvinyl)-3-phosphoshikimate <=> Chorismate + Orthophosphate (R01714, EC 4.2.3.5). Catalysed by chorismate synthase: aroC (smi_0758).

Reaction sequence 3 (genes listed for only part of it):
(1) Chorismate <=> Prephenate (R01715, EC 5.4.99.5). Catalysed by chorismate mutase: smi_1268.
(2) Prephenate => Phenylpyruvate. Prephenate <=> Phenylpyruvate + H2O + CO2 (R01373, EC 4.2.1.51). Catalysed by prephenate dehydratase: pheA (smi_0765).
(3) Phenylpyruvate <=> L-Phenylalanine. Reaction R00694. No gene is listed for this step.

Further reactions:
- Prephenate <=> 3-(4-Hydroxyphenyl)pyruvate. Prephenate + NAD+ <=> 3-(4-Hydroxyphenyl)pyruvate + CO2 + NADH + H+ (R01728, EC 1.3.1.12). Catalysed by prephenate dehydrogenase: smi_0759.
- L-Arogenate => L-Phenylalanine. L-Arogenate <=> L-Phenylalanine + H2O + CO2 (R00691, EC 4.2.1.51). Catalysed by prephenate dehydratase: pheA.
- Indoleglycerol phosphate <=> Indole. Indoleglycerol phosphate <=> Indole + D-Glyceraldehyde 3-phosphate (R02340, EC 4.2.1.20). Catalysed by tryptophan synthase alpha chain: smi_0547; tryptophan synthase beta chain: smi_0546.
- Indole => L-Tryptophan. L-Serine + Indole <=> L-Tryptophan + H2O (R00674, EC 4.2.1.20). Catalysed by tryptophan synthase alpha chain: smi_0547; tryptophan synthase beta chain: smi_0546.

This pathway is Phenylalanine, tyrosine and tryptophan biosynthesis - Streptococcus mitis.
KEGG pathway smb00400
Class: Metabolism > Amino acid metabolism

Modules complete in this genome:
- Tryptophan biosynthesis, chorismate => tryptophan (M00023)
